Organism: Mesorhizobium helmanticense. Proteins placed by automatic annotation (unreviewed entries).

Member: D-alanine--D-alanine ligase (EC 6.3.2.4). Genes: ddl (C9427_17785, A0A2T4ITR0), ddl (C9427_18130, A0A2T4ITX2)
  2 D-alanine + ATP = D-alanyl-D-alanine + ADP + phosphate + H(+) [RHEA:11224]
Member: UDP-N-acetylmuramate dehydrogenase (EC 1.3.1.98). Genes: murB (C9427_18135, A0A2T4ITX4)
  UDP-N-acetyl-alpha-D-muramate + NADP(+) = UDP-N-acetyl-3-O-(1-carboxyvinyl)-alpha-D-glucosamine + NADPH + H(+) [RHEA:12248]
Member: glutamate racemase (EC 5.1.1.3). Genes: murI (C9427_01540, A0A2T4J309)
  L-glutamate = D-glutamate [RHEA:12813]
Member: UDP-N-acetylmuramoyl-L-alanine--D-glutamate ligase (EC 6.3.2.9). Genes: murD (C9427_18155, A0A2T4ITX0)
  UDP-N-acetyl-alpha-D-muramoyl-L-alanine + D-glutamate + ATP = UDP-N-acetyl-alpha-D-muramoyl-L-alanyl-D-glutamate + ADP + phosphate + H(+) [RHEA:16429]
Member: UDP-N-acetylglucosamine 1-carboxyvinyltransferase (EC 2.5.1.7). Genes: murA (C9427_08915, A0A2T4IYU2), murA (C9427_06150, A0A2T4J0D8)
  phosphoenolpyruvate + UDP-N-acetyl-alpha-D-glucosamine = UDP-N-acetyl-3-O-(1-carboxyvinyl)-alpha-D-glucosamine + phosphate [RHEA:18681]
Member: UDP-N-acetylmuramate--L-alanine ligase (EC 6.3.2.8). Genes: murC (C9427_18140, A0A2T4IU59)
  UDP-N-acetyl-alpha-D-muramate + L-alanine + ATP = UDP-N-acetyl-alpha-D-muramoyl-L-alanine + ADP + phosphate + H(+) [RHEA:23372]
Member: UDP-N-acetylmuramoyl-L-alanyl-D-glutamate--2,6-diaminopimelate ligase (EC 6.3.2.13). Genes: murE (C9427_18170, A0A2T4ITX7)
  UDP-N-acetyl-alpha-D-muramoyl-L-alanyl-D-glutamate + meso-2,6-diaminopimelate + ATP = UDP-N-acetyl-alpha-D-muramoyl-L-alanyl-gamma-D-glutamyl-meso-2,6-diaminopimelate + ADP + phosphate + H(+) [RHEA:23676]
Member: peptidoglycan glycosyltransferase (EC 2.4.99.28). Genes: pbpC (C9427_24380, A0A2T4IQ93), C9427_22025 (A0A2T4IRU8), mtgA (C9427_18465, A0A2T4ITM3), C9427_16640 (A0A2T4IU21), C9427_14960 (A0A2T4IUR7)
  [GlcNAc-(1->4)-Mur2Ac(oyl-L-Ala-gamma-D-Glu-L-Lys-D-Ala-D-Ala)](n)-di-trans,octa-cis-undecaprenyl diphosphate + beta-D-GlcNAc-(1->4)-Mur2Ac(oyl-L-Ala-gamma-D-Glu-L-Lys-D-Ala-D-Ala)-di-trans,octa-cis-undecaprenyl diphosphate = [GlcNAc-(1->4)-Mur2Ac(oyl-L-Ala-gamma-D-Glu-L-Lys-D-Ala-D-Ala)](n+1)-di-trans,octa-cis-undecaprenyl diphosphate + di-trans,octa-cis-undecaprenyl diphosphate + H(+) [RHEA:23708]
Member: UDP-N-acetylmuramoyl-tripeptide--D-alanyl-D-alanine ligase (EC 6.3.2.10). Genes: murF (C9427_18165, A0A2T4IU43)
  D-alanyl-D-alanine + UDP-N-acetyl-alpha-D-muramoyl-L-alanyl-gamma-D-glutamyl-meso-2,6-diaminopimelate + ATP = UDP-N-acetyl-alpha-D-muramoyl-L-alanyl-gamma-D-glutamyl-meso-2,6-diaminopimeloyl-D-alanyl-D-alanine + ADP + phosphate + H(+) [RHEA:28374]
Member: phospho-N-acetylmuramoyl-pentapeptide-transferase (EC 2.7.8.13). Genes: mraY (C9427_18160, A0A2T4ITZ5)
  UDP-N-acetyl-alpha-D-muramoyl-L-alanyl-gamma-D-glutamyl-meso-2,6-diaminopimeloyl-D-alanyl-D-alanine + di-trans,octa-cis-undecaprenyl phosphate = di-trans,octa-cis-undecaprenyl diphospho-N-acetyl-alpha-D-muramoyl-L-alanyl-D-glutamyl-meso-2,6-diaminopimeloyl-D-alanyl-D-alanine + UMP [RHEA:28386]
Member: undecaprenyldiphospho-muramoylpentapeptide beta-N-acetylglucosaminyltransferase (EC 2.4.1.227). Genes: murG (C9427_18145, A0A2T4ITW4)
  di-trans,octa-cis-undecaprenyl diphospho-N-acetyl-alpha-D-muramoyl-L-alanyl-D-glutamyl-meso-2,6-diaminopimeloyl-D-alanyl-D-alanine + UDP-N-acetyl-alpha-D-glucosamine = di-trans,octa-cis-undecaprenyl diphospho-[N-acetyl-alpha-D-glucosaminyl-(1->4)]-N-acetyl-alpha-D-muramoyl-L-alanyl-D-glutamyl-meso-2,6-diaminopimeloyl-D-alanyl-D-alanine + UDP + H(+) [RHEA:31227]
Other members. Genes: C9427_22660 (A0A2T4IRB1), C9427_19270 (A0A2T4IT30), C9427_18965 (A0A2T4ITB9), C9427_16780 (A0A2T4IUD8), C9427_15060 (A0A2T4IUT5), C9427_13170 (A0A2T4IWQ9), C9427_11425 (A0A2T4IWZ9), mviN (C9427_11445, A0A2T4IX64), C9427_10400 (A0A2T4IY30), C9427_07455 (A0A2T4IZQ6), C9427_07045 (A0A2T4IZW5), C9427_03560 (A0A2T4J1W7), C9427_02895 (A0A2T4J274), C9427_03245 (A0A2T4J2D0), C9427_00870 (A0A2T4J2X9)

Pathway: peptidoglycan biosynthesis (cell wall biogenesis) in Mesorhizobium helmanticense.
